A KEGG organism pathway
Organism: Lelliottia jeotgali (Prokaryotes > Bacteria > Enterobacteria > Lelliottia)
Derived from the reference map by orthology, which does not show that the pathway is active here.

Reaction sequence 1:
1. D-Galactose <=> alpha-D-Galactose (R10619, EC 5.1.3.3). Catalysed by aldose 1-epimerase: LJPFL01_1307, LJPFL01_3081.
2. alpha-D-Galactose => alpha-D-Galactose 1-phosphate. ATP + alpha-D-Galactose <=> ADP + alpha-D-Galactose 1-phosphate (R01092, EC 2.7.1.6). Catalysed by galactokinase: LJPFL01_1308.
3. alpha-D-Galactose 1-phosphate + UDP-glucose <=> UDP-alpha-D-galactose + D-Glucose 1-phosphate. UDP-glucose + alpha-D-Galactose 1-phosphate <=> D-Glucose 1-phosphate + UDP-alpha-D-galactose (R00955, EC 2.7.7.12). Catalysed by UDPglucose--hexose-1-phosphate uridylyltransferase: LJPFL01_1309.
4. UDP-alpha-D-galactose <=> UDP-glucose. UDP-glucose <=> UDP-alpha-D-galactose (R00291, EC 5.1.3.2). Catalysed by UDP-glucose 4-epimerase: LJPFL01_1310.

Reaction sequence 2:
1. D-Galactonate => 2-Dehydro-3-deoxy-D-galactonate. D-Galactonate <=> 2-Dehydro-3-deoxy-D-galactonate + H2O (R03033, EC 4.2.1.6). Catalysed by galactonate dehydratase: LJPFL01_0009.
2. 2-Dehydro-3-deoxy-D-galactonate => 2-Dehydro-3-deoxy-6-phospho-D-galactonate. ATP + 2-Dehydro-3-deoxy-D-galactonate <=> ADP + 2-Dehydro-3-deoxy-6-phospho-D-galactonate (R03387, EC 2.7.1.58). Catalysed by 2-dehydro-3-deoxygalactonokinase: LJPFL01_0007.
3. 2-Dehydro-3-deoxy-6-phospho-D-galactonate => D-Glyceraldehyde 3-phosphate. 2-Dehydro-3-deoxy-6-phospho-D-galactonate <=> Pyruvate + D-Glyceraldehyde 3-phosphate (R01064, EC 4.1.2.21). Catalysed by 2-dehydro-3-deoxyphosphogalactonate aldolase: LJPFL01_0008.
4. D-Glyceraldehyde 3-phosphate => 3-Phospho-D-glyceroyl phosphate. D-Glyceraldehyde 3-phosphate + Orthophosphate + NAD+ <=> 3-Phospho-D-glyceroyl phosphate + NADH + H+ (R01061, EC 1.2.1.12). Catalysed by glyceraldehyde 3-phosphate dehydrogenase (phosphorylating): LJPFL01_1703, LJPFL01_2023, LJPFL01_2413.
5. 3-Phospho-D-glyceroyl phosphate => 3-Phospho-D-glycerate. ATP + 3-Phospho-D-glycerate <=> ADP + 3-Phospho-D-glyceroyl phosphate (R01512, EC 2.7.2.3). Catalysed by phosphoglycerate kinase: LJPFL01_3415.

Further reactions:
UDP-alpha-D-galactose <=> UDP-alpha-D-galactofuranose (R00505, EC 5.4.99.9). Catalysed by UDP-galactopyranose mutase: LJPFL01_2706.
D-Tagatose 6-phosphate <=> D-Tagatose 1,6-bisphosphate. D-Tagatose 6-phosphate + ATP <=> D-Tagatose 1,6-bisphosphate + ADP (R03236, EC 2.7.1.11). Catalysed by 6-phosphofructokinase 1: LJPFL01_4185; 6-phosphofructokinase 2: LJPFL01_1751.
D-Tagatose 1,6-bisphosphate <=> Glycerone phosphate + D-Glyceraldehyde 3-phosphate (R01069, EC 4.1.2.40). Catalysed by tagatose 1,6-diphosphate aldolase GatY/KbaY: LJPFL01_3682; D-tagatose-1,6-bisphosphate aldolase subunit GatZ/KbaZ: LJPFL01_3676.
D-Tagatose 6-phosphate <=> D-Tagatose 1,6-bisphosphate. CTP + D-Tagatose 6-phosphate <=> CDP + D-Tagatose 1,6-bisphosphate (R03237, EC 2.7.1.11). Catalysed by 6-phosphofructokinase 1: LJPFL01_4185; 6-phosphofructokinase 2: LJPFL01_1751.
D-Tagatose 6-phosphate <=> D-Tagatose 1,6-bisphosphate. UTP + D-Tagatose 6-phosphate <=> UDP + D-Tagatose 1,6-bisphosphate (R03238, EC 2.7.1.11). Catalysed by 6-phosphofructokinase 1: LJPFL01_4185; 6-phosphofructokinase 2: LJPFL01_1751.
D-Tagatose 6-phosphate <=> D-Tagatose 1,6-bisphosphate. ITP + D-Tagatose 6-phosphate <=> IDP + D-Tagatose 1,6-bisphosphate (R03239, EC 2.7.1.11). Catalysed by 6-phosphofructokinase 1: LJPFL01_4185; 6-phosphofructokinase 2: LJPFL01_1751.
D-Galactose <=> D-Tagatose (R13545, EC 5.3.1.4). Catalysed by L-arabinose isomerase: LJPFL01_0699.
Lactose => alpha-D-Glucose + D-Galactose. Lactose + H2O <=> alpha-D-Glucose + D-Galactose (R01678, EC 3.2.1.23). Catalysed by beta-galactosidase: LJPFL01_1013; evolved beta-galactosidase subunit alpha: LJPFL01_3628; evolved beta-galactosidase subunit beta: LJPFL01_3629.
alpha-D-Glucose <=> alpha-D-Glucose 6-phosphate. ATP + alpha-D-Glucose <=> ADP + alpha-D-Glucose 6-phosphate (R01786, EC 2.7.1.2). Catalysed by glucokinase: LJPFL01_2966.
Galactan => D-Galactose. Galactan + H2O <=> D-Galactose + Galactan (R01105, EC 3.2.1.23). Catalysed by beta-galactosidase: LJPFL01_1013.
alpha-D-Galactosyl-(1->3)-1D-myo-inositol <=> D-Galactose + myo-Inositol. alpha-D-Galactosyl-(1->3)-1D-myo-inositol + H2O <=> myo-Inositol + D-Galactose (R01194, EC 3.2.1.22). Catalysed by alpha-galactosidase: LJPFL01_3086, LJPFL01_4205.
Raffinose => Sucrose. Raffinose + H2O <=> D-Galactose + Sucrose (R01103, EC 3.2.1.22). Catalysed by alpha-galactosidase: LJPFL01_3086, LJPFL01_4205.
Sucrose => D-Glucose + D-Fructose. Sucrose + H2O <=> D-Fructose + D-Glucose (R00801, EC 3.2.1.20). Catalysed by alpha-glucosidase: LJPFL01_0945, LJPFL01_1377.
Melibiose => D-Galactose + D-Glucose. Melibiose + H2O <=> D-Galactose + D-Glucose (R01101, EC 3.2.1.22). Catalysed by alpha-galactosidase: LJPFL01_3086, LJPFL01_4205.
Stachyose => D-Galactose + Raffinose. Stachyose + H2O <=> Raffinose + D-Galactose (R03634, EC 3.2.1.22). Catalysed by alpha-galactosidase: LJPFL01_3086, LJPFL01_4205.
D-Gal alpha 1->6D-Gal alpha 1->6D-Glucose => Melibiose + D-Galactose. D-Gal alpha 1->6D-Gal alpha 1->6D-Glucose + H2O <=> D-Galactose + Melibiose (R05549, EC 3.2.1.22). Catalysed by alpha-galactosidase: LJPFL01_3086, LJPFL01_4205.
D-Glucose 1-phosphate <=> UDP-glucose. UTP + D-Glucose 1-phosphate <=> Diphosphate + UDP-glucose (R00289, EC 2.7.7.9). Catalysed by UTP--glucose-1-phosphate uridylyltransferase: LJPFL01_2349, LJPFL01_2721.
D-Glucose 1-phosphate <=> alpha-D-Glucose 6-phosphate (R00959, EC 5.4.2.2). Catalysed by phosphoglucomutase: LJPFL01_1257.
3-beta-D-Galactosyl-sn-glycerol <=> Glycerol + D-Galactose. 3-beta-D-Galactosyl-sn-glycerol + H2O <=> D-Galactose + Glycerol (R01104, EC 3.2.1.22). Catalysed by alpha-galactosidase: LJPFL01_3086, LJPFL01_4205.
Epimelibiose <=> D-Mannose + D-Galactose. Epimelibiose + H2O <=> D-Mannose + D-Galactose (R01329, EC 3.2.1.22). Catalysed by alpha-galactosidase: LJPFL01_3086, LJPFL01_4205.
Melibiitol <=> D-Sorbitol + D-Galactose. Melibiitol + H2O <=> D-Sorbitol + D-Galactose (R02926, EC 3.2.1.22). Catalysed by alpha-galactosidase: LJPFL01_3086, LJPFL01_4205.
N-Acetyl-D-galactosamine => N-Acetyl-D-galactosamine 6-phosphate. N-Acetyl-D-galactosamine + Protein N(pi)-phospho-L-histidine <=> N-Acetyl-D-galactosamine 6-phosphate + Protein histidine (R08366, EC 2.7.1.-). Catalysed by N-acetylgalactosamine PTS system EIIA component: LJPFL01_3680; N-acetylgalactosamine PTS system EIIB component: LJPFL01_3677; N-acetylgalactosamine PTS system EIIC component: LJPFL01_3678; N-acetylgalactosamine PTS system EIID component: LJPFL01_3679.
D-Galactosamine 6-phosphate => D-Tagatose 6-phosphate. D-Galactosamine 6-phosphate + H2O <=> D-Tagatose 6-phosphate + Ammonia (R08365, EC 3.5.99.-). Catalysed by D-galactosamine 6-phosphate deaminase/isomerase: LJPFL01_3681.
D-Galactosamine => D-Galactosamine 6-phosphate. D-Galactosamine + Protein N(pi)-phospho-L-histidine <=> D-Galactosamine 6-phosphate + Protein histidine (R08367, EC 2.7.1.-). Catalysed by N-acetylgalactosamine PTS system EIIA component: LJPFL01_3680; galactosamine PTS system EIIB component: LJPFL01_3683; galactosamine PTS system EIIC component: LJPFL01_3684; galactosamine PTS system EIID component: LJPFL01_3685.

The pathway described above: Galactose metabolism - Lelliottia jeotgali
KEGG pathway lef00052
Class: Metabolism > Carbohydrate metabolism

Modules complete in this genome:
Galactonate degradation, De Ley-Doudoroff pathway, galactonate => glycerate-3P (M00552)
Galactose degradation, Leloir pathway, galactose => alpha-D-glucose-1P (M00632)
UDP-Gal biosynthesis, Gal => UDP-Gal (M00554)
UDP-Galf biosynthesis, UDP-Glc => UDP-Galf (M01004)
